Glycolysis in Chryseobacterium manosquense

Class: Carbohydrate degradation. Proteins placed by automatic annotation (unreviewed entries).

Sub-pathway: D-glyceraldehyde 3-phosphate and glycerone phosphate from D-glucose
Step 2 of 4: glucose-6-phosphate isomerase (EC 5.3.1.9). Genes: pgi (H0S70_11810, A0A7H1DVL5)
  alpha-D-glucose 6-phosphate = beta-D-fructose 6-phosphate [RHEA:11816]
Step 3 of 4: 6-phosphofructokinase (EC 2.7.1.11). Genes: pfkA (H0S70_06785, A0A7H1E086)
  beta-D-fructose 6-phosphate + ATP = beta-D-fructose 1,6-bisphosphate + ADP + H(+) [RHEA:16109]
Step 4 of 4: fructose-bisphosphate aldolase (EC 4.1.2.13). Genes: fbaA (H0S70_10330, A0A7H1DUU7)
  beta-D-fructose 1,6-bisphosphate = D-glyceraldehyde 3-phosphate + dihydroxyacetone phosphate [RHEA:14729]

Sub-pathway: D-glyceraldehyde 3-phosphate from glycerone phosphate
Step 1 of 1: triose-phosphate isomerase (EC 5.3.1.1). Genes: tpiA (H0S70_05050, A0A7H1DZD5)
  D-glyceraldehyde 3-phosphate = dihydroxyacetone phosphate [RHEA:18585]

Sub-pathway: pyruvate from D-glyceraldehyde 3-phosphate
Step 2 of 5: phosphoglycerate kinase (EC 2.7.2.3). Genes: pgk (H0S70_10815, A0A7H1DV34)
  (2R)-3-phosphoglycerate + ATP = (2R)-3-phospho-glyceroyl phosphate + ADP [RHEA:14801]
Step 3 of 5: phosphoglycerate mutase (2,3-diphosphoglycerate-dependent) (EC 5.4.2.11); phosphoglycerate mutase (2,3-diphosphoglycerate-independent) (EC 5.4.2.12). Genes: gpmI (H0S70_03640, A0A7H1DYM5)
  (2R)-2-phosphoglycerate = (2R)-3-phosphoglycerate [RHEA:15901]
Step 4 of 5: phosphopyruvate hydratase (EC 4.2.1.11). Genes: eno (H0S70_08835, A0A7H1DU33)
  (2R)-2-phosphoglycerate = phosphoenolpyruvate + H2O [RHEA:10164]
Step 5 of 5: pyruvate kinase (EC 2.7.1.40). Genes: pyk (H0S70_12635, A0A7H1DW05)
  pyruvate + ATP = phosphoenolpyruvate + ADP + H(+) [RHEA:18157]
